One subsystem of EMBL GEMs Thioclava marina 11 10 0 13, a genome-scale metabolic model of Thioclava marina 11 10 0 13: 18 reactions and 6 genes.
The model file names no subsystems; reactions are grouped by the subsystem or pathway that their identifiers have in BiGG, VMH, KEGG or MetaCyc, so a group may be only a fragment of its pathway.

1. Ketogluconate transport via diffusion  extracellular to periplasm
   2-Dehydro-D-gluconate [extracellular space] <-> 2-Dehydro-D-gluconate [periplasm]

2. 3-methylbutanoic acid transport via diffusion (extracellular to periplasm)
   3-Methylbutanoic acid [extracellular space] <-> 3-Methylbutanoic acid [periplasm]
   Genes: WP_078525402.1 or WP_078573604.1

3. 4-hydroxybenzaldehyde transport via diffusion (extracellular to periplasm)
   4-Hydroxybenzaldehyde [extracellular space] <-> 4-Hydroxybenzaldehyde [periplasm]
   Genes: WP_078525402.1 or WP_078573604.1

4. 4-Hydroxybenzoate transport (extracellular)
   4-Hydroxybenzoate [extracellular space] <-> 4-Hydroxybenzoate [periplasm]
   Genes: WP_078525402.1 or WP_078573604.1

5. Benzaldehyde transport via diffusion (Extra-organism to periplasm)
   Benzaldehyde [periplasm] <-> Benzaldehyde [extracellular space]
   Genes: WP_078525402.1 or WP_078573604.1

6. Catechol transport via diffusion  extracellular to periplasm
   Catechol [extracellular space] <-> Catechol [periplasm]

7. Fe-enterobactin transport via ton system (extracellular)
   Fe-enterobactin [extracellular space] + H+ [periplasm] -> H+ [cytosol] + Fe-enterobactin [periplasm]

8. Guanine transport via diffusion (extracellular to periplasm)
   Guanine [extracellular space] <-> Guanine [periplasm]
   Genes: WP_078525402.1 or WP_078573604.1

9. 4-hydroxyphenylacetate transport via diffusion (extracellular to periplasm)
   4-Hydroxyphenylacetate [extracellular space] <-> 4-Hydroxyphenylacetate [periplasm]

10. KDO(2)-lipid IV A transport via vector (periplasm to extracellular)
   KDO(2)-lipid IV(A) [periplasm] -> KDO(2)-lipid IV(A) [extracellular space]

11. Oxalate:Formate antiporter (extracellular to periplasm)
   Oxalate [extracellular space] <-> Oxalate [periplasm]
   Genes: WP_078525402.1 or WP_078573604.1

12. P Xylt1
   P-methyltoluene [extracellular space] <-> P-methyltoluene [periplasm]

13. Salmochelin S4 Fe III transport via ton system extracellular
   H+ [periplasm] + Salmochelin-S4-Fe-III [extracellular space] -> H+ [cytosol] + Salmochelin-S4-Fe-III [periplasm]

14. Toluene  outer membrane porin transport
   Toluene [extracellular space] <-> Toluene [periplasm]
   Genes: WP_078525402.1 or WP_078573604.1 or WP_078573677.1

15. Novobiocin transport via diffusion (extracellular to periplasm)
   Novobiocin [extracellular space] <-> Novobiocin [periplasm]
   Genes: none (spontaneous)

16. Novobiocin transport via TolC system
   H+ [periplasm] + Novobiocin [periplasm] -> H+ [cytosol] + Novobiocin [extracellular space]
   Genes: WP_078530400.1 and WP_078573708.1 and WP_078573709.1

17. Rifampin transport via diffusion (extracellular to periplasm)
   Rifampin [extracellular space] <-> Rifampin [periplasm]
   Genes: none (spontaneous)

18. Rifampin transport via TolC system
   H+ [periplasm] + Rifampin [periplasm] -> H+ [cytosol] + Rifampin [extracellular space]
   Genes: WP_078530400.1 and WP_078573708.1 and WP_078573709.1

Subsystem: Transport, Outer Membrane